MapMan bin: External stimuli response > multi-stress
Species: Cucumis sativus L.
Database: MapMan bin assignment (PLAZA 5.0)
Identifier: 26.12
Parent bin: External stimuli response
Child terms with annotated genes: External stimuli response > multi-stress > regulatory protein (TSPO) (2)

External stimuli response > multi-stress > regulatory protein (TSPO) (2):
- CsaV3_7G029110
- CsaV3_3G014620
